Organism: Aspergillus campestris IBT 28561. Proteins placed by automatic annotation (unreviewed entries).

Sub-pathway: UDP-alpha-D-glucuronate from UDP-alpha-D-glucose
Step 1 of 1: UDP-glucose 6-dehydrogenase (EC 1.1.1.22). Genes: P168DRAFT_232874 (A0A2I1D839)
  UDP-alpha-D-glucose + 2 NAD(+) + H2O = UDP-alpha-D-glucuronate + 2 NADH + 3 H(+) [RHEA:23596]

Pathway: UDP-alpha-D-glucuronate biosynthesis (nucleotide-sugar biosynthesis) in Aspergillus campestris IBT 28561.
